Transport, Outer Membrane Porin in Calothrix rhizosoleniae SC01
Subsystem of EMBL GEMs Calothrix rhizosoleniae SC01, a genome-scale metabolic model of Calothrix rhizosoleniae SC01. It holds 52 reactions and 1 gene.
The model file names no subsystems; reactions are grouped by the subsystem or pathway that their identifiers have in BiGG, VMH, KEGG or MetaCyc, so a group may be only a fragment of its pathway.

1. 3-hydroxypropionate transport via diffusion (extracellular to periplasm) (3HPPtex)
   3-Hydroxypropanoate [extracellular space] ⇌ 3-Hydroxypropanoate [periplasm]

2. LalaDgluMdap (tripeptide) transport via diffusion (extracellular to periplasm) (3PEPTtex)
   L-alanine-D-glutamate-meso-2,6-diaminoheptanedioate [extracellular space] ⇌ L-alanine-D-glutamate-meso-2,6-diaminoheptanedioate [periplasm]

3. Acetate transport via diffusion (extracellular to periplasm) (ACtex)
   Acetate [extracellular space] ⇌ Acetate [periplasm]
   Genes: WP_088243313.1

4. L-alanine transport via diffusion (extracellular to periplasm) (ALAtex)
   L-Alanine [extracellular space] ⇌ L-Alanine [periplasm]

5. GlcNAc-anhMurNAc transport via diffusion (extracellular to periplasm) (ANHGMtex)
   N-Acetyl-D-glucosamine(anhydrous)N-Acetylmuramic acid [extracellular space] ⇌ N-Acetyl-D-glucosamine(anhydrous)N-Acetylmuramic acid [periplasm]

6. L-arginine transport via diffusion (extracellular to periplasm) (ARGtex)
   L-Arginine [extracellular space] ⇌ L-Arginine [periplasm]

7. L-aspartate transport via diffusion (extracellular to periplasm) (ASPtex)
   L-Aspartate [extracellular space] ⇌ L-Aspartate [periplasm]

8. Butyrate transport via diffusion (extracellular to periplasm) (BUTtex)
   Butyrate (n-C4:0) [extracellular space] ⇌ Butyrate (n-C4:0) [periplasm]
   Genes: WP_088243313.1

9. Calcium (Ca+2) transport via diffusion (extracellular to periplasm) (CA2tex), EC 3.6.3.8
   Calcium [extracellular space] ⇌ Calcium [periplasm]
   Genes: WP_088243313.1

10. Cadmium (Cd+2) transport via diffusion (extracellular to periplasm) (CD2tex)
   Cadmium [extracellular space] ⇌ Cadmium [periplasm]
   Genes: WP_088243313.1

11. Chloride (Cl-1) transport via diffusion (extracellular to periplasm) (CLtex)
   Chloride [extracellular space] ⇌ Chloride [periplasm]
   Genes: WP_088243313.1

12. CO2 transport via diffusion (extracellular to periplasm) (CO2tex)
   CO2 [extracellular space] ⇌ CO2 [periplasm]
   Genes: WP_088243313.1

13. Cobalt (Co+2) transport via diffusion (extracellular to periplasm) (COBALT2tex)
   Co2+ [extracellular space] ⇌ Co2+ [periplasm]
   Genes: WP_088243313.1

14. Copper (Cu+2) transport via diffusion (extracellular to periplasm) (CU2tex)
   Cu2+ [extracellular space] ⇌ Cu2+ [periplasm]
   Genes: WP_088243313.1

15. D-Alanine transport via diffusion (extracellular to periplasm) (DALAtex)
   D-Alanine [extracellular space] ⇌ D-Alanine [periplasm]

16. Ethanol transport via diffusion (extracellular to periplasm) (ETOHtex)
   Ethanol [extracellular space] ⇌ Ethanol [periplasm]
   Genes: WP_088243313.1

17. Iron (II) transport via diffusion (extracellular to periplasm) (FE2tex)
   Fe2+ [extracellular space] ⇌ Fe2+ [periplasm]
   Genes: WP_088243313.1

18. Formate transport via diffusion (extracellular to periplasm) (FORtex)
   Formate [extracellular space] ⇌ Formate [periplasm]
   Genes: WP_088243313.1

19. D-glucose 1-phosphate transport via diffusion (G1Ptex)
   D-Glucose 1-phosphate [extracellular space] ⇌ D-Glucose 1-phosphate [periplasm]

20. Glycero-3-phosphoethanolamine transport via diffusion (extracellular to periplasm) (G3PEtex)
   Sn-Glycero-3-phosphoethanolamine [extracellular space] ⇌ Sn-Glycero-3-phosphoethanolamine [periplasm]

21. D-galactose 1-phosphate transport via diffusion (extracellular to periplasm) (GAL1Ptex)
   Alpha-D-Galactose 1-phosphate [extracellular space] ⇌ Alpha-D-Galactose 1-phosphate [periplasm]

22. D-glucuronat transport via diffusion (extracellular to periplasm) (GLCURtex)
   D-Glucuronate [extracellular space] ⇌ D-Glucuronate [periplasm]
   Genes: WP_088243313.1

23. L-glutamine transport via diffusion (extracellular to periplasm) (GLNtex)
   L-Glutamine [extracellular space] ⇌ L-Glutamine [periplasm]

24. Glycerol transport via diffusion (extracellular to periplasm) (GLYCtex)
   Glycerol [extracellular space] ⇌ Glycerol [periplasm]
   Genes: WP_088243313.1

25. Glycine transport via diffusion (extracellular to periplasm) (GLYtex)
   Glycine [extracellular space] ⇌ Glycine [periplasm]

26. H2O transport via diffusion (extracellular to periplasm) (H2Otex)
   H2O [extracellular space] ⇌ H2O [periplasm]
   Genes: WP_088243313.1 (can also be spontaneous)

27. Hydrogen transport via diffusion (extracellular to periplasm) (H2tex)
   H2 [extracellular space] ⇌ H2 [periplasm]
   Genes: WP_088243313.1

28. L-histidine transport via diffusion (extracellular to periplasm) (HIStex)
   L-Histidine [extracellular space] ⇌ L-Histidine [periplasm]

29. Proton transport via diffusion (extracellular to periplasm) (Htex)
   H+ [extracellular space] ⇌ H+ [periplasm]
   Genes: WP_088243313.1

30. Hypoxanthine transport via diffusion (extracellular to periplasm) (HYXNtex)
   Hypoxanthine [extracellular space] ⇌ Hypoxanthine [periplasm]
   Genes: WP_088243313.1

31. L-isoleucine transport via diffusion (extracellular to periplasm) (ILEtex)
   L-Isoleucine [extracellular space] ⇌ L-Isoleucine [periplasm]
   Genes: WP_088243313.1

32. Potassium transport via diffusion (extracellular to periplasm) (Ktex)
   Potassium [extracellular space] ⇌ Potassium [periplasm]
   Genes: WP_088243313.1

33. L-leucine transport via diffusion (extracellular to periplasm) (LEUtex)
   L-Leucine [extracellular space] ⇌ L-Leucine [periplasm]
   Genes: WP_088243313.1

34. Methanol transport via diffusion (extracellular to periplasm) (MEOHtex)
   Methanol [extracellular space] ⇌ Methanol [periplasm]
   Genes: WP_088243313.1

35. Magnesium (Mg+2) transport via diffusion (extracellular to periplasm) (MG2tex)
   Magnesium [extracellular space] ⇌ Magnesium [periplasm]
   Genes: WP_088243313.1

36. Manganese (Mn+2) transport via diffusion (extracellular to periplasm) (MNtex)
   Mn2+ [extracellular space] ⇌ Mn2+ [periplasm]
   Genes: WP_088243313.1

37. Sodium transport via diffusion (extracellular to periplasm) (NAtex)
   Sodium [extracellular space] ⇌ Sodium [periplasm]
   Genes: WP_088243313.1

38. Ammonia transport via diffusion (extracellular to periplasm) (NH4tex)
   Ammonium [extracellular space] ⇌ Ammonium [periplasm]
   Genes: WP_088243313.1 (can also be spontaneous)

39. Nickel transport via diffusion (extracellular to periplasm) (NI2tex)
   Nickel [extracellular space] ⇌ Nickel [periplasm]
   Genes: WP_088243313.1

40. Nitrite transport via diffusion (extracellular to periplasm) (NO2tex)
   Nitrite [extracellular space] ⇌ Nitrite [periplasm]
   Genes: WP_088243313.1

41. Nitrate transport via diffusion (extracellular to periplasm) (NO3tex)
   Nitrate [extracellular space] ⇌ Nitrate [periplasm]
   Genes: WP_088243313.1

42. Phosphate transport via diffusion (extracellular to periplasm) (PItex)
   Phosphate [extracellular space] ⇌ Phosphate [periplasm]
   Genes: WP_088243313.1

43. Propionate transport via diffusion (PPAtex)
   Propionate (n-C3:0) [extracellular space] ⇌ Propionate (n-C3:0) [periplasm]
   Genes: WP_088243313.1

44. Putrescine transport via diffusion (extracellular to periplasm) (PTRCtex)
   Putrescine [extracellular space] ⇌ Putrescine [periplasm]

45. Pyridoxamine transport via diffusion (extracellular) (PYDAMtex)
   Pyridoxamine [extracellular space] ⇌ Pyridoxamine [periplasm]

46. Pyruvate transport via diffusion (extracellular to periplasm) (PYRtex)
   Pyruvate [extracellular space] ⇌ Pyruvate [periplasm]
   Genes: WP_088243313.1

47. Ribose transport via diffusion (extracellular to periplasm) (RIBtex)
   D-Ribose [extracellular space] ⇌ D-Ribose [periplasm]

48. L-serine transport via diffusion (extracellular to periplasm) (SERtex)
   L-Serine [extracellular space] ⇌ L-Serine [periplasm]

49. Sulfate transport via diffusion (extracellular to periplasm) (SO4tex)
   Sulfate [extracellular space] ⇌ Sulfate [periplasm]
   Genes: WP_088243313.1

50. Taurine transport via diffusion (extracellular to periplasm) (TAURtex)
   Taurine [extracellular space] ⇌ Taurine [periplasm]
   Genes: WP_088243313.1

51. L-valine transport via diffusion (extracellular to periplasm) (VALtex)
   L-Valine [extracellular space] ⇌ L-Valine [periplasm]
   Genes: WP_088243313.1

52. Zinc (Zn+2) transport via diffusion (extracellular to periplasm) (Zn2tex)
   Zinc [extracellular space] ⇌ Zinc [periplasm]
   Genes: WP_088243313.1